Target: Arcn1
Organism: Rattus norvegicus (translated from human by orthology)
Evidence: text mining, prediction, high-throughput screens or automatic expansion of pathway diagrams; not curated as such by hand
Identifier: Q66H80
Protein name: Coatomer subunit delta

Text-mined or predicted regulation:
- Transcription factors without a cited paper, each regulates transcription of Arcn1: A0A8I5ZMQ8, Egr1, Ets1, Foxa1, Gata3 [PAZAR, DoRothEA confidence D]